Beta oxidation of even-chain fatty acids (peroxisomal) in Delphinapterus leucas
Subsystem of 9749 (GEMsforTrophicLevels), a genome-scale metabolic model of Delphinapterus leucas. It holds 50 reactions and 9 genes.

reaction | equation | compartment | EC | gene rule | PMID
HMR_3053: HMR 3053 | 12,15,18,21-tetracosatetraenoyl-CoA + 11 CoA + 11 H2O + 11 NAD+ + 7 O2 -> 12 acetyl-CoA + 11 H+ + 7 H2O2 + 11 NADH | peroxisome | - | - | -
HMR_3054: HMR 3054 | (9Z,12Z,15Z,18Z,21Z)-tetracosapentaenoyl-CoA + 11 CoA + 11 H2O + 11 NAD+ + 6 O2 -> 12 acetyl-CoA + 11 H+ + 6 H2O2 + 11 NADH | peroxisome | - | - | -
HMR_3055: HMR 3055 | (9Z,12Z,15Z,18Z)-tetracosatetraenoyl-CoA + 11 CoA + 11 H2O + 11 NAD+ + 11 O2 -> 12 acetyl-CoA + 3 H+ + 11 H2O2 + 11 NADH | peroxisome | - | - | -
HMR_3057: Acyl Coenzyme A Oxidase | hexacosanoyl-CoA + O2 -> (2E)-hexacosenoyl-CoA + H2O2 | peroxisome | 1.3.3.6 | ACOX1 or ACOX3 | 7876265, 17458872
HMR_3058: Enoyl Coenzyme A Hydratase | (2E)-hexacosenoyl-CoA + H2O -> 3-hydroxyhexacosanoyl-CoA | peroxisome | 4.2.1.17 | HADHA and ECI2 and EHHADH and ECI1 | 16385454, 8902629, 9089413
HMR_3059: 3-Hydroxyacyl Coenzyme A Dehydrogenase | 3-hydroxyhexacosanoyl-CoA + NAD+ -> 3-oxohexacosanoyl-CoA + H+ + NADH | peroxisome | 1.1.1.35, 1.1.1.211 | EHHADH and ACAA1 and HSD17B4 | 16385454, 8902629, 9089413
HMR_3060 | 3-oxohexacosanoyl-CoA + CoA -> acetyl-CoA + tetracosanoyl-CoA | peroxisome | 2.3.1.16 | MYO5B and ACAA1 | 1679347
HMR_3062: Acyl Coenzyme A Oxidase | O2 + tetracosanoyl-CoA -> (2E)-tetracosenoyl-CoA + H2O2 | peroxisome | 1.3.3.6 | ACOX1 or ACOX3 | -
HMR_3063: Enoyl Coenzyme A Hydratase | (2E)-tetracosenoyl-CoA + H2O -> 3-hydroxytetracosanoyl-CoA | peroxisome | 4.2.1.17 | HADHA and ECI2 and EHHADH and ECI1 | -
HMR_3064: 3-Hydroxyacyl Coenzyme A Dehydrogenase | 3-hydroxytetracosanoyl-CoA + NAD+ -> 3-oxotetracosanoyl-CoA + H+ + NADH | peroxisome | 1.1.1.35, 1.1.1.211 | EHHADH and ACAA1 and HSD17B4 | -
HMR_3065: Acetyl Coenzyme A C-Acyltransferase | 3-oxotetracosanoyl-CoA + CoA -> acetyl-CoA + docosanoyl-CoA | peroxisome | 2.3.1.16 | MYO5B and ACAA1 | -
HMR_3066: Acyl Coenzyme A Oxidase | docosanoyl-CoA + O2 -> (2E)-docosenoyl-CoA + H2O2 | peroxisome | 1.3.3.6 | ACOX1 or ACOX3 | -
HMR_3067: Enoyl Coenzyme A Hydratase | (2E)-docosenoyl-CoA + H2O -> 3-hydroxydocosanoyl-CoA | peroxisome | 4.2.1.17 | HADHA and ECI2 and EHHADH and ECI1 | -
HMR_3068: 3-Hydroxyacyl Coenzyme A Dehydrogenase | 3-hydroxydocosanoyl-CoA + NAD+ -> 3-oxodocosanoyl-CoA + H+ + NADH | peroxisome | 1.1.1.35, 1.1.1.211 | EHHADH and ACAA1 and HSD17B4 | -
HMR_3069: Acetyl Coenzyme A C-Acyltransferase | 3-oxodocosanoyl-CoA + CoA -> acetyl-CoA + eicosanoyl-CoA | peroxisome | 2.3.1.16 | MYO5B and ACAA1 | -
HMR_3070: Acyl Coenzyme A Oxidase | eicosanoyl-CoA + O2 -> (2E)-eicosenoyl-CoA + H2O2 | peroxisome | 1.3.3.6 | ACOX1 or ACOX3 | -
HMR_3071: Enoyl Coenzyme A Hydratase | (2E)-eicosenoyl-CoA + H2O -> 3-hydroxyeicosanoyl-CoA | peroxisome | 4.2.1.17 | HADHA and ECI2 and EHHADH and ECI1 | -
HMR_3072: 3-Hydroxyacyl Coenzyme A Dehydrogenase | 3-hydroxyeicosanoyl-CoA + NAD+ -> 3-oxoeicosanoyl-CoA + H+ + NADH | peroxisome | 1.1.1.35, 1.1.1.211 | EHHADH and ACAA1 and HSD17B4 | -
HMR_3073: Acetyl Coenzyme A C-Acyltransferase | 3-oxoeicosanoyl-CoA + CoA -> acetyl-CoA + stearoyl-CoA | peroxisome | 2.3.1.16 | MYO5B and ACAA1 | -
HMR_3074 | O2 + stearoyl-CoA -> (2E)-octadecenoyl-CoA + H2O2 | peroxisome | 1.3.3.6 | ACOX1 or ACOX3 | -
HMR_3075: Enoyl Coenzyme A Hydratase | (2E)-octadecenoyl-CoA + H2O -> 3-hydroxyoctadecanoyl-CoA | peroxisome | 4.2.1.17 | HADHA and ECI2 and EHHADH and ECI1 | -
HMR_3076: 3-Hydroxyacyl Coenzyme A Dehydrogenase | 3-hydroxyoctadecanoyl-CoA + NAD+ -> 3-oxooctadecanoyl-CoA + H+ + NADH | peroxisome | 1.1.1.35, 1.1.1.211 | EHHADH and ACAA1 and HSD17B4 | -
HMR_3077 | 3-oxooctadecanoyl-CoA + CoA -> acetyl-CoA + palmitoyl-CoA | peroxisome | 2.3.1.16 | MYO5B and ACAA1 | -
HMR_3078 | O2 + palmitoyl-CoA -> (2E)-hexadecenoyl-CoA + H2O2 | peroxisome | 1.3.3.6 | ACOX1 or ACOX3 | 17603022, 6240978, 7876265
HMR_3079 | (2E)-hexadecenoyl-CoA + H2O -> (S)-3-hydroxyhexadecanoyl-CoA | peroxisome | 4.2.1.17 | HADHA and ECI2 and EHHADH and ECI1 | 8012501, 8188243
HMR_3080 | (S)-3-hydroxyhexadecanoyl-CoA + NAD+ -> 3-oxopalmitoyl-CoA + H+ + NADH | peroxisome | 1.1.1.35, 1.1.1.211 | EHHADH and ACAA1 and HSD17B4 | 10231530, 10329704, 1550553, 1651711, 7150615, 8188243, 8687463, 9553139
HMR_3081 | 3-oxopalmitoyl-CoA + CoA -> acetyl-CoA + myristoyl-CoA | peroxisome | 2.3.1.16 | MYO5B and ACAA1 | 10706581, 1121274, 1679347, 3194209, 6378901, 8241273
HMR_3082 | myristoyl-CoA + O2 -> (2E)-tetradecenoyl-CoA + H2O2 | peroxisome | 1.3.3.6 | ACOX1 or ACOX3 | 17603022, 6240978, 7876265
HMR_3083 | (2E)-tetradecenoyl-CoA + H2O -> (S)-3-hydroxytetradecanoyl-CoA | peroxisome | 4.2.1.17 | HADHA and ECI2 and EHHADH and ECI1 | 8012501, 8188243
HMR_3084 | (S)-3-hydroxytetradecanoyl-CoA + NAD+ -> 3-oxotetradecanoyl-CoA + H+ + NADH | peroxisome | 1.1.1.35, 1.1.1.211 | EHHADH and ACAA1 and HSD17B4 | 10231530, 10329704, 1550553, 1651711, 7150615, 8188243, 8687463, 9553139
HMR_3085 | 3-oxotetradecanoyl-CoA + CoA -> acetyl-CoA + lauroyl-CoA | peroxisome | 2.3.1.16 | MYO5B and ACAA1 | 1121274, 1679347, 3194209, 6378901, 8241273
HMR_3086 | lauroyl-CoA + O2 -> (2E)-dodecenoyl-CoA + H2O2 | peroxisome | 1.3.3.6 | ACOX1 or ACOX3 | 17603022, 6240978, 7876265
HMR_3087 | (2E)-dodecenoyl-CoA + H2O -> (S)-3-hydroxydodecanoyl-CoA | peroxisome | 4.2.1.17 | HADHA and ECI2 and EHHADH and ECI1 | 8012501, 8188243
HMR_3088 | (S)-3-hydroxydodecanoyl-CoA + NAD+ -> 3-oxododecanoyl-CoA + H+ + NADH | peroxisome | 1.1.1.35, 1.1.1.211 | EHHADH and ACAA1 and HSD17B4 | 10231530, 10329704, 1550553, 1651711, 7150615, 8188243, 8687463, 9553139
HMR_3089 | 3-oxododecanoyl-CoA + CoA -> acetyl-CoA + decanoyl-CoA | peroxisome | 2.3.1.16 | MYO5B and ACAA1 | 1121274, 1679347, 3194209, 6378901, 8241273
HMR_3090 | decanoyl-CoA + O2 -> (2E)-decenoyl-CoA + H2O2 | peroxisome | 1.3.3.6 | ACOX1 or ACOX3 | 17603022, 6240978, 7876265
HMR_3091 | (2E)-decenoyl-CoA + H2O -> (S)-hydroxydecanoyl-CoA | peroxisome | 4.2.1.17 | HADHA and ECI2 and EHHADH and ECI1 | 8012501, 8188243
HMR_3092 | (S)-hydroxydecanoyl-CoA + NAD+ -> 3-oxodecanoyl-CoA + H+ + NADH | peroxisome | 1.1.1.35, 1.1.1.211 | EHHADH and ACAA1 and HSD17B4 | 10231530, 10329704, 1550553, 1651711, 7150615, 8188243, 8687463, 9553139
HMR_3093 | 3-oxodecanoyl-CoA + CoA -> acetyl-CoA + octanoyl-CoA | peroxisome | 2.3.1.16 | MYO5B and ACAA1 | 1121274, 1679347, 3194209, 6378901, 8241273
HMR_3094: Acyl Coenzyme A Oxidase | O2 + octanoyl-CoA -> (2E)-octenoyl-CoA + H2O2 | peroxisome | 1.3.3.6 | ACOX1 or ACOX3 | 13295225, 3597357
HMR_3095: Enoyl Coenzyme A Hydratase | (2E)-octenoyl-CoA + H2O -> (S)-hydroxyoctanoyl-CoA | peroxisome | 4.2.1.17 | HADHA and ECI2 and EHHADH and ECI1 | 8012501, 8188243, 13295248
HMR_3096: 3-Hydroxyacyl Coenzyme A Dehydrogenase | (S)-hydroxyoctanoyl-CoA + NAD+ -> 3-oxooctanoyl-CoA + H+ + NADH | peroxisome | 1.1.1.35, 1.1.1.211 | EHHADH and ACAA1 and HSD17B4 | 10231530, 10329704, 1550553, 1651711, 7150615, 8188243, 8687463, 9553139
HMR_3097: Acetyl Coenzyme A C-Acyltransferase | 3-oxooctanoyl-CoA + CoA -> acetyl-CoA + hexanoyl-CoA | peroxisome | 2.3.1.16 | MYO5B and ACAA1 | 1121274, 1679347, 3194209, 6378901, 8241273, 1550553
HMR_3098: Acyl Coenzyme A Oxidase | hexanoyl-CoA + O2 -> (2E)-hexenoyl-CoA + H2O2 | peroxisome | 1.3.3.6 | ACOX1 or ACOX3 | 13295225, 3597357
HMR_3099: Enoyl Coenzyme A Hydratase | (2E)-hexenoyl-CoA + H2O -> (S)-hydroxyhexanoyl-CoA | peroxisome | 4.2.1.17 | HADHA and ECI2 and EHHADH and ECI1 | 8012501, 8188243
HMR_3100: 3-Hydroxyacyl Coenzyme A Dehydrogenase | (S)-hydroxyhexanoyl-CoA + NAD+ -> 3-oxohexanoyl-CoA + H+ + NADH | peroxisome | 1.1.1.35, 1.1.1.211 | EHHADH and ACAA1 and HSD17B4 | 10231530, 10329704, 1550553, 1651711, 7150615, 8188243, 8687463, 9553139
HMR_3101: Acetyl Coenzyme A C-Acyltransferase | 3-oxohexanoyl-CoA + CoA -> acetyl-CoA + butyryl-CoA | peroxisome | 2.3.1.16 | MYO5B and ACAA1 | 10806397, 1121274, 1679347, 1735445, 1979337, 2048733, 3194209, 6378901, 8241273, 1550553
HMR_3102: Acyl Coenzyme A Oxidase | butyryl-CoA + O2 -> crotonyl-CoA + H2O2 | peroxisome | 1.3.3.6 | ACOX1 or ACOX3 | 13295225, 3597357
HMR_3103 | crotonyl-CoA + H2O -> (S)-3-hydroxybutyryl-CoA | peroxisome | 4.2.1.17 | HADHA and ECI2 and EHHADH and ECI1 | 1735445, 8012501, 8188243, 13295248
HMR_3104 | (S)-3-hydroxybutyryl-CoA + NAD+ -> acetoacetyl-CoA + H+ + NADH | peroxisome | 1.1.1.35, 1.1.1.211 | EHHADH and ACAA1 and HSD17B4 | 10231530, 10329704, 1651711, 1735445, 6773478, 7150615, 8188243, 8687463, 9553139